Paraburkholderia_fungorum_MAG_01__testmultiplegenomes_RAST_fbamodel_SEED_model (TheMEMOLab/SalmonMicrobialGenomeAtlas_SMGA): Transport (part 2 of 2)
Organism: Paraburkholderia fungorum
132 reactions and 116 genes.
The model file names no subsystems; reactions are grouped by the subsystem or pathway that their identifiers have in BiGG, VMH, KEGG or MetaCyc, so a group may be only a fragment of its pathway.

- H+ [extracellular_0] + L-Aspartate [extracellular_0] <-> L-Aspartate [cytosol_0] + H+ [cytosol_0]. Aspartate-H+ symport, encoded by unknown gene.
- H+ [extracellular_0] + D-Galactonate [extracellular_0] <-> H+ [cytosol_0] + D-Galactonate [cytosol_0]. D-galactonate transport via proton symport (periplasm), encoded by Paraburkholderia_fungorum_MAG_01__testmultiplegenomes.RAST.CDS.2146.
- H2O [cytosol_0] + ATP [cytosol_0] + Mg [extracellular_0] -> ADP [cytosol_0] + Phosphate [cytosol_0] + H+ [cytosol_0] + Mg [cytosol_0]. Mg2 plus importing ATPase (EC 3.6.3.2, 7.2.2.m), encoded by unknown gene.
- H+ [extracellular_0] + Thiamin [extracellular_0] <-> H+ [cytosol_0] + Thiamin [cytosol_0]. Thiamine transporter, encoded by Paraburkholderia_fungorum_MAG_01__testmultiplegenomes.RAST.CDS.1827 or Paraburkholderia_fungorum_MAG_01__testmultiplegenomes.RAST.CDS.78.
- H2O [cytosol_0] + ATP [cytosol_0] + Maltose [extracellular_0] -> ADP [cytosol_0] + Phosphate [cytosol_0] + H+ [cytosol_0] + Maltose [cytosol_0]. Maltose-ABC transport (EC 3.6.3.18, 3.6.3.19, 3.A.1.1.-), encoded by (Paraburkholderia_fungorum_MAG_01__testmultiplegenomes.RAST.CDS.2396 or Paraburkholderia_fungorum_MAG_01__testmultiplegenomes.RAST.CDS.733) or Paraburkholderia_fungorum_MAG_01__testmultiplegenomes.RAST.CDS.732.
- H2O [cytosol_0] + ATP [cytosol_0] + L-Glutamate [extracellular_0] -> ADP [cytosol_0] + Phosphate [cytosol_0] + L-Glutamate [cytosol_0] + H+ [cytosol_0]. ATP phosphohydrolase polar amino acid importing (EC 3.6.3.21), encoded by Paraburkholderia_fungorum_MAG_01__testmultiplegenomes.RAST.CDS.2082 or Paraburkholderia_fungorum_MAG_01__testmultiplegenomes.RAST.CDS.2080 or Paraburkholderia_fungorum_MAG_01__testmultiplegenomes.RAST.CDS.2081 or (Paraburkholderia_fungorum_MAG_01__testmultiplegenomes.RAST.CDS.2079 or Paraburkholderia_fungorum_MAG_01__testmultiplegenomes.RAST.CDS.405).
- L-Glutamate [extracellular_0] + H+ [extracellular_0] <-> H+ [cytosol_0] + L-Glutamate [cytosol_0]. GLUt2, encoded by unknown gene.
- H2O [cytosol_0] + ATP [cytosol_0] + Sulfate [extracellular_0] -> ADP [cytosol_0] + Phosphate [cytosol_0] + Sulfate [cytosol_0] + H+ [cytosol_0]. sulfate transporting ATPase (EC 3.6.3.25), encoded by Paraburkholderia_fungorum_MAG_01__testmultiplegenomes.RAST.CDS.8 and Paraburkholderia_fungorum_MAG_01__testmultiplegenomes.RAST.CDS.2395.
- H2O [cytosol_0] + ATP [cytosol_0] + fe3 [extracellular_0] -> ADP [cytosol_0] + Phosphate [cytosol_0] + H+ [cytosol_0] + fe3 [cytosol_0]. ATP phosphohydrolase ferric ion transporting (EC 3.6.3.30, 7.2.2.e), encoded by unknown gene.
- H+ [extracellular_0] + BET [extracellular_0] <-> H+ [cytosol_0] + BET [cytosol_0]. Glycine betaine transport via proton symport reversible (EC 2.A.1.6.-), encoded by Paraburkholderia_fungorum_MAG_01__testmultiplegenomes.RAST.CDS.1279.
- Mn2+ [extracellular_0] + H+ [extracellular_0] -> Mn2+ [cytosol_0] + H+ [cytosol_0]. manganese transport in via proton symport (EC 2.A.55.-.-), encoded by Paraburkholderia_fungorum_MAG_01__testmultiplegenomes.RAST.CDS.1843.
- H2O [cytosol_0] + ATP [cytosol_0] + L-Methionine S-oxide [extracellular_0] -> ADP [cytosol_0] + Phosphate [cytosol_0] + H+ [cytosol_0] + L-Methionine S-oxide [cytosol_0]. L-methionine S-oxide transport via ABC system, encoded by (Paraburkholderia_fungorum_MAG_01__testmultiplegenomes.RAST.CDS.2353 or Paraburkholderia_fungorum_MAG_01__testmultiplegenomes.RAST.CDS.1224) and Paraburkholderia_fungorum_MAG_01__testmultiplegenomes.RAST.CDS.1223.
- Cl- [cytosol_0] <-> Cl- [extracellular_0]. chloride (Cl-1) transport via diffusion (extracellular to periplasm), encoded by Paraburkholderia_fungorum_MAG_01__testmultiplegenomes.RAST.CDS.762 or Paraburkholderia_fungorum_MAG_01__testmultiplegenomes.RAST.CDS.762.
- H2O [cytosol_0] + ATP [cytosol_0] + Hg2+ [cytosol_0] -> ADP [cytosol_0] + Phosphate [cytosol_0] + H+ [cytosol_0] + Hg2+ [extracellular_0]. Mercury (Hg+2) ABC transporter (periplasm), encoded by Paraburkholderia_fungorum_MAG_01__testmultiplegenomes.RAST.CDS.939.
- H+ [extracellular_0] + D-Malate [extracellular_0] <-> H+ [cytosol_0] + D-Malate [cytosol_0]. D-malate transport in via proton symport, encoded by Paraburkholderia_fungorum_MAG_01__testmultiplegenomes.RAST.CDS.2394.
- 0.5 O2 [cytosol_0] + 2 H+ [cytosol_0] + Menaquinol 8 [cytosol_0] -> H2O [cytosol_0] + 2 H+ [extracellular_0] + Menaquinone 8 [cytosol_0]. cytochrome oxidase bd (menaquinol-8: 2 protons) (periplasm), encoded by Paraburkholderia_fungorum_MAG_01__testmultiplegenomes.RAST.CDS.2345 or Paraburkholderia_fungorum_MAG_01__testmultiplegenomes.RAST.CDS.1954 or Paraburkholderia_fungorum_MAG_01__testmultiplegenomes.RAST.CDS.1534 or Paraburkholderia_fungorum_MAG_01__testmultiplegenomes.RAST.CDS.1536 or Paraburkholderia_fungorum_MAG_01__testmultiplegenomes.RAST.CDS.2344 or Paraburkholderia_fungorum_MAG_01__testmultiplegenomes.RAST.CDS.1718 or Paraburkholderia_fungorum_MAG_01__testmultiplegenomes.RAST.CDS.1537 or Paraburkholderia_fungorum_MAG_01__testmultiplegenomes.RAST.CDS.1535 or Paraburkholderia_fungorum_MAG_01__testmultiplegenomes.RAST.CDS.1717.
- 0.5 O2 [cytosol_0] + 6 H+ [cytosol_0] + 2 Cytochrome c2+ [cytosol_0] -> H2O [cytosol_0] + 4 H+ [extracellular_0] + 2 Cytochrome c3+ [cytosol_0]. cytochrome-c oxidase (H+/e- = 2) (EC 1.9.3.1), encoded by Paraburkholderia_fungorum_MAG_01__testmultiplegenomes.RAST.CDS.2362 and Paraburkholderia_fungorum_MAG_01__testmultiplegenomes.RAST.CDS.2366 and Paraburkholderia_fungorum_MAG_01__testmultiplegenomes.RAST.CDS.2367.
- H2O [cytosol_0] + ATP [cytosol_0] + H2S2O3 [extracellular_0] -> ADP [cytosol_0] + Phosphate [cytosol_0] + H+ [cytosol_0] + H2S2O3 [cytosol_0]. thiosulfate transport via ABC system (EC 3.6.3.25, 7.3.2.d), encoded by Paraburkholderia_fungorum_MAG_01__testmultiplegenomes.RAST.CDS.2395 or Paraburkholderia_fungorum_MAG_01__testmultiplegenomes.RAST.CDS.8.
- H2O [cytosol_0] + ATP [cytosol_0] + L-Isoleucine [extracellular_0] -> ADP [cytosol_0] + Phosphate [cytosol_0] + H+ [cytosol_0] + L-Isoleucine [cytosol_0]. nonpolar amino acid transporting ATPase (EC 3.6.3.22), encoded by Paraburkholderia_fungorum_MAG_01__testmultiplegenomes.RAST.CDS.669 or Paraburkholderia_fungorum_MAG_01__testmultiplegenomes.RAST.CDS.670 or Paraburkholderia_fungorum_MAG_01__testmultiplegenomes.RAST.CDS.1794 or Paraburkholderia_fungorum_MAG_01__testmultiplegenomes.RAST.CDS.668 or Paraburkholderia_fungorum_MAG_01__testmultiplegenomes.RAST.CDS.671.
- L-Isoleucine [extracellular_0] + H+ [extracellular_0] <-> L-Isoleucine [cytosol_0] + H+ [cytosol_0]. Branched chain amino acid:H+ symporter (Isoleucine), encoded by unknown gene.
- H2O [cytosol_0] + ATP [cytosol_0] + Vitamin B12 [extracellular_0] -> ADP [cytosol_0] + Phosphate [cytosol_0] + H+ [cytosol_0] + Vitamin B12 [cytosol_0]. Vitamin ABC transport, encoded by Paraburkholderia_fungorum_MAG_01__testmultiplegenomes.RAST.CDS.700 or Paraburkholderia_fungorum_MAG_01__testmultiplegenomes.RAST.CDS.706.
- H+ [extracellular_0] + Uracil [extracellular_0] <-> H+ [cytosol_0] + Uracil [cytosol_0]. Uracil permease (EC 2.A.40.-.-), encoded by (Paraburkholderia_fungorum_MAG_01__testmultiplegenomes.RAST.CDS.78 or Paraburkholderia_fungorum_MAG_01__testmultiplegenomes.RAST.CDS.1827) or Paraburkholderia_fungorum_MAG_01__testmultiplegenomes.RAST.CDS.181.
- H2O [cytosol_0] + ATP [cytosol_0] + L-Valine [extracellular_0] -> ADP [cytosol_0] + Phosphate [cytosol_0] + H+ [cytosol_0] + L-Valine [cytosol_0]. nonpolar amino acid transporting ATPase (EC 3.6.3.22), encoded by Paraburkholderia_fungorum_MAG_01__testmultiplegenomes.RAST.CDS.669 or Paraburkholderia_fungorum_MAG_01__testmultiplegenomes.RAST.CDS.670 or Paraburkholderia_fungorum_MAG_01__testmultiplegenomes.RAST.CDS.1794 or Paraburkholderia_fungorum_MAG_01__testmultiplegenomes.RAST.CDS.668 or Paraburkholderia_fungorum_MAG_01__testmultiplegenomes.RAST.CDS.671.
- L-Valine [extracellular_0] + H+ [extracellular_0] <-> H+ [cytosol_0] + L-Valine [cytosol_0]. L-valine transport in via proton symport, encoded by unknown gene.
- Methanol [extracellular_0] <-> Methanol [cytosol_0]. Methanol diffusion, encoded by unknown gene.
- K+ [extracellular_0] <-> K+ [cytosol_0]. Potassium uptake (EC 1.A.1.-.-), encoded by Paraburkholderia_fungorum_MAG_01__testmultiplegenomes.RAST.CDS.657.
- H+ [extracellular_0] + Thymine [extracellular_0] <-> H+ [cytosol_0] + Thymine [cytosol_0]. thymine transport in/out via proton symport, encoded by Paraburkholderia_fungorum_MAG_01__testmultiplegenomes.RAST.CDS.181.
- H2O [cytosol_0] + ATP [cytosol_0] + L-Cystine [extracellular_0] <-> ADP [cytosol_0] + Phosphate [cytosol_0] + H+ [cytosol_0] + L-Cystine [cytosol_0]. L-cystine transport via ABC system (EC 3.A.1.3.-), encoded by Paraburkholderia_fungorum_MAG_01__testmultiplegenomes.RAST.CDS.73 or Paraburkholderia_fungorum_MAG_01__testmultiplegenomes.RAST.CDS.74 or Paraburkholderia_fungorum_MAG_01__testmultiplegenomes.RAST.CDS.75.
- H2O [cytosol_0] + ATP [cytosol_0] + Calomide [extracellular_0] -> ADP [cytosol_0] + Phosphate [cytosol_0] + H+ [cytosol_0] + Calomide [cytosol_0]. Adenosylcobalamin transport via ABC system (periplasm) (EC 3.6.3.33), encoded by Paraburkholderia_fungorum_MAG_01__testmultiplegenomes.RAST.CDS.700 or Paraburkholderia_fungorum_MAG_01__testmultiplegenomes.RAST.CDS.706.
- H2O [cytosol_0] + ATP [cytosol_0] + Ala-Ala [extracellular_0] -> ADP [cytosol_0] + Phosphate [cytosol_0] + H+ [cytosol_0] + Ala-Ala [cytosol_0]. D-alanyl-D-alanine (DalaDala) transport via ABC system (periplasm) (EC 3.6.3.23), encoded by Paraburkholderia_fungorum_MAG_01__testmultiplegenomes.RAST.CDS.1454 or Paraburkholderia_fungorum_MAG_01__testmultiplegenomes.RAST.CDS.1456 or (Paraburkholderia_fungorum_MAG_01__testmultiplegenomes.RAST.CDS.1451 or Paraburkholderia_fungorum_MAG_01__testmultiplegenomes.RAST.CDS.1452) or Paraburkholderia_fungorum_MAG_01__testmultiplegenomes.RAST.CDS.1453 or Paraburkholderia_fungorum_MAG_01__testmultiplegenomes.RAST.CDS.1455.
- L-Glutamine [extracellular_0] + H+ [extracellular_0] <-> L-Glutamine [cytosol_0] + H+ [cytosol_0]. L-glutamine reversible transport via proton symport, encoded by unknown gene.
- H+ [extracellular_0] + L-Cysteine [extracellular_0] <-> H+ [cytosol_0] + L-Cysteine [cytosol_0]. L-cysteine reversible transport via proton symport, encoded by unknown gene.
- S-Adenosyl-L-methionine [extracellular_0] + H+ [extracellular_0] <-> H+ [cytosol_0] + S-Adenosyl-L-methionine [cytosol_0]. S adenosylmethionine permease SAM3, encoded by unknown gene.
- H+ [extracellular_0] + L-Arginine [extracellular_0] <-> H+ [cytosol_0] + L-Arginine [cytosol_0]. ARGt2, encoded by unknown gene.
- H+ [extracellular_0] + BIOT [extracellular_0] <-> BIOT [cytosol_0] + H+ [cytosol_0]. Biotin uptake, encoded by unknown gene.
- H+ [extracellular_0] + L-Asparagine [extracellular_0] <-> L-Asparagine [cytosol_0] + H+ [cytosol_0]. L-asparagine transport in via proton symport, encoded by unknown gene.
- H+ [extracellular_0] + Folate [extracellular_0] <-> Folate [cytosol_0] + H+ [cytosol_0]. folate transport via proton simport, encoded by unknown gene.
- Pyridoxal [extracellular_0] <-> Pyridoxal [cytosol_0]. Pyridoxal transport, encoded by unknown gene.
- H+ [extracellular_0] + Riboflavin [extracellular_0] <-> Riboflavin [cytosol_0] + H+ [cytosol_0]. riboflavin transport in via proton symport, encoded by unknown gene.
- H+ [extracellular_0] + L-Phenylalanine [extracellular_0] <-> L-Phenylalanine [cytosol_0] + H+ [cytosol_0]. PHEt6 (EC 2.A.3.1.-), encoded by unknown gene.
- Heme [extracellular_0] + H2O [cytosol_0] + ATP [cytosol_0] <-> H+ [cytosol_0] + ADP [cytosol_0] + Phosphate [cytosol_0] + Heme [cytosol_0]. Heme transport via ABC system, encoded by unknown gene.
- L-Alanine [extracellular_0] + H+ [extracellular_0] <-> H+ [cytosol_0] + L-Alanine [cytosol_0]. L-alanine transport in via proton symport, encoded by unknown gene.
- PAN [extracellular_0] + H+ [extracellular_0] <-> H+ [cytosol_0] + PAN [cytosol_0]. Pantothenate reversible transport via proton symport, encoded by unknown gene.
- H+ [extracellular_0] + L-Serine [extracellular_0] <-> L-Serine [cytosol_0] + H+ [cytosol_0]. SERt2 (EC 2.A.42.-.-), encoded by unknown gene.
- H+ [extracellular_0] + L-Threonine [extracellular_0] <-> H+ [cytosol_0] + L-Threonine [cytosol_0]. THRt2, encoded by unknown gene.
- H+ [extracellular_0] + L-Tryptophan [extracellular_0] <-> L-Tryptophan [cytosol_0] + H+ [cytosol_0]. L-tryptophan transport in via proton symport (EC 2.A.3.1.-), encoded by unknown gene.
- H+ [extracellular_0] + L-Tyrosine [extracellular_0] <-> L-Tyrosine [cytosol_0] + H+ [cytosol_0]. TYRt6 (EC 2.A.3.1.-), encoded by unknown gene.
- H+ [extracellular_0] + Glycine [extracellular_0] <-> Glycine [cytosol_0] + H+ [cytosol_0]. glycine transport in/out via proton symport (EC 2.A.3.1.-), encoded by unknown gene.
- Niacin [extracellular_0] <-> Niacin [cytosol_0]. Nicotinate transport Plasma membrane, encoded by unknown gene.
- NADP [extracellular_0] -> NADP [cytosol_0]. NADP transporter, encoded by unknown gene.
- H+ [extracellular_0] + AMP [extracellular_0] -> AMP [cytosol_0] + H+ [cytosol_0]. AMP transport in/out via proton symport, encoded by unknown gene.
- TTP [extracellular_0] -> TTP [cytosol_0]. dTTP reversible uniport, encoded by unknown gene.
- H+ [extracellular_0] + 4-Hydroxybenzoate [extracellular_0] -> 4-Hydroxybenzoate [cytosol_0] + H+ [cytosol_0]. 4-Hydroxybenzoate transport via proton symport, encoded by unknown gene.
- Co2+ [extracellular_0] + H+ [cytosol_0] -> H+ [extracellular_0] + Co2+ [cytosol_0]. cobalt (Co+2) transport out via proton antiport (periplasm), encoded by unknown gene.
- GTP [extracellular_0] -> GTP [cytosol_0]. GTP transport via diffusion (extracellular to periplasm), encoded by unknown gene.
- 1,2-Diacyl-sn-glycerol dioctadecanoyl [extracellular_0] -> 1,2-Diacyl-sn-glycerol dioctadecanoyl [cytosol_0]. 1,2 diacylglycerol transport via flipping (periplasm to cytoplasm, n-C18:0), encoded by unknown gene.
- H+ [cytosol_0] + Ca2+ [extracellular_0] -> Ca2+ [cytosol_0] + H+ [extracellular_0]. calcium transport in/out via proton antiporter (EC 2.A.19.-.-), encoded by unknown gene.
- Deoxycytidine [extracellular_0] + H+ [extracellular_0] -> Deoxycytidine [cytosol_0] + H+ [cytosol_0]. Transport of deoxycytidine extracellular, encoded by unknown gene.
- H+ [extracellular_0] + CMP [extracellular_0] -> CMP [cytosol_0] + H+ [cytosol_0]. CMP transport in/out via proton symport, encoded by unknown gene.
- Chorismate [extracellular_0] + H+ [extracellular_0] -> Chorismate [cytosol_0] + H+ [cytosol_0]. chorismate transport in/out via proton symport, encoded by unknown gene.
- H+ [extracellular_0] + Deoxyadenosine [extracellular_0] -> H+ [cytosol_0] + Deoxyadenosine [cytosol_0]. Transport of deoxyadenosine extracellular, encoded by unknown gene.
- CoA [extracellular_0] -> CoA [cytosol_0]. CoA transporter, encoded by unknown gene.
- meso-2,6-Diaminopimelate [extracellular_0] + ATP [cytosol_0] + H2O [cytosol_0] -> ADP [cytosol_0] + H+ [cytosol_0] + meso-2,6-Diaminopimelate [cytosol_0] + Phosphate [cytosol_0]. M-diaminopimelic acid ABC transport (periplasm) (EC 7.4.2.-), encoded by unknown gene.
- H2O [cytosol_0] + ATP [cytosol_0] + Cu2+ [cytosol_0] -> ADP [cytosol_0] + Phosphate [cytosol_0] + Cu2+ [extracellular_0] + H+ [cytosol_0]. Copper transporting ATPase (EC 3.6.3.-, 3.6.3.4, 3.A.3.-.-), encoded by Paraburkholderia_fungorum_MAG_01__testmultiplegenomes.RAST.CDS.939.
- H2O [cytosol_0] + ATP [cytosol_0] + Cu2+ [extracellular_0] -> ADP [cytosol_0] + Phosphate [cytosol_0] + Cu2+ [cytosol_0] + H+ [cytosol_0]. Copper transport via ABC system, encoded by Paraburkholderia_fungorum_MAG_01__testmultiplegenomes.RAST.CDS.939.
- Cytochrome-C-red [cytosol_0] + 0.5 O2 [cytosol_0] + 6 H+ [cytosol_0] -> 4 H+ [extracellular_0] + H2O [cytosol_0] + Cytochrome-C-ox [cytosol_0]. cytochrome-c oxidase (2 protons translocated), encoded by unknown gene.
- Ubiquinol-8 [cytosol_0] + 2 Cytochrome-C-ox [cytosol_0] -> 2 Cytochrome-C-red [cytosol_0] + 2 H+ [extracellular_0] + Ubiquinone-8 [cytosol_0]. cytochrome-c reductase (ubiquinol: 2 protons), encoded by unknown gene.
- H2O [cytosol_0] + ATP [cytosol_0] + Zn2+ [extracellular_0] -> ADP [cytosol_0] + Phosphate [cytosol_0] + Zn2+ [cytosol_0] + H+ [cytosol_0]. zinc transport via ABC system (EC 3.A.1.15.-, 7.2.2.s), encoded by Paraburkholderia_fungorum_MAG_01__testmultiplegenomes.RAST.CDS.309 or (Paraburkholderia_fungorum_MAG_01__testmultiplegenomes.RAST.CDS.307 or Paraburkholderia_fungorum_MAG_01__testmultiplegenomes.RAST.CDS.306) or Paraburkholderia_fungorum_MAG_01__testmultiplegenomes.RAST.CDS.308.
- Zn2+ [cytosol_0] + H+ [extracellular_0] + K+ [extracellular_0] <-> Zn2+ [extracellular_0] + H+ [cytosol_0] + K+ [cytosol_0]. ZN2t4, encoded by Paraburkholderia_fungorum_MAG_01__testmultiplegenomes.RAST.CDS.1188 or Paraburkholderia_fungorum_MAG_01__testmultiplegenomes.RAST.CDS.202.
- H2O [cytosol_0] + ATP [cytosol_0] + Spermidine [extracellular_0] -> ADP [cytosol_0] + Phosphate [cytosol_0] + H+ [cytosol_0] + Spermidine [cytosol_0]. spermidine transport via ABC system (EC 3.6.3.31), encoded by Paraburkholderia_fungorum_MAG_01__testmultiplegenomes.RAST.CDS.948 or Paraburkholderia_fungorum_MAG_01__testmultiplegenomes.RAST.CDS.945 or Paraburkholderia_fungorum_MAG_01__testmultiplegenomes.RAST.CDS.944 or Paraburkholderia_fungorum_MAG_01__testmultiplegenomes.RAST.CDS.947.
- Spermidine [cytosol_0] + H+ [extracellular_0] <-> Spermidine [extracellular_0] + H+ [cytosol_0]. spermidine transport in via proton antiport, encoded by unknown gene.
- H2O [cytosol_0] + ATP [cytosol_0] + L-Lysine [extracellular_0] -> ADP [cytosol_0] + Phosphate [cytosol_0] + L-Lysine [cytosol_0] + H+ [cytosol_0]. ATP phosphohydrolase polar amino acid importing (EC 3.6.3.21), encoded by Paraburkholderia_fungorum_MAG_01__testmultiplegenomes.RAST.CDS.791 or Paraburkholderia_fungorum_MAG_01__testmultiplegenomes.RAST.CDS.789 or Paraburkholderia_fungorum_MAG_01__testmultiplegenomes.RAST.CDS.790.
- L-Lysine [cytosol_0] + H+ [extracellular_0] <-> L-Lysine [extracellular_0] + H+ [cytosol_0]. L lysine transport out via proton antiport reversible, encoded by Paraburkholderia_fungorum_MAG_01__testmultiplegenomes.RAST.CDS.965 or Paraburkholderia_fungorum_MAG_01__testmultiplegenomes.RAST.CDS.2101 or Paraburkholderia_fungorum_MAG_01__testmultiplegenomes.RAST.CDS.868.
- L-Proline [cytosol_0] <-> L-Proline [extracellular_0]. L-proline transport via diffusion (extracellular to periplasm), encoded by Paraburkholderia_fungorum_MAG_01__testmultiplegenomes.RAST.CDS.1279.
- H+ [extracellular_0] + L-Proline [extracellular_0] -> H+ [cytosol_0] + L-Proline [cytosol_0]. L-proline transport in via proton symport, encoded by Paraburkholderia_fungorum_MAG_01__testmultiplegenomes.RAST.CDS.1279.